L-threonine degradation via oxydo-reductase pathway in Pseudoxanthomonas wuyuanensis

Class: Amino-acid degradation. Proteins placed by automatic annotation (unreviewed entries).

Sub-pathway: glycine from L-threonine
Step 1 of 2: L-threonine 3-dehydrogenase (EC 1.1.1.103). Genes: tdh (SAMN06296416_104165, A0A286D7E4)
  L-threonine + NAD(+) = (2S)-2-amino-3-oxobutanoate + NADH + H(+) [RHEA:13161]
Step 2 of 2: glycine C-acetyltransferase (EC 2.3.1.29). Genes: kbl (SAMN06296416_104171, A0A286D7G1)
  glycine + acetyl-CoA = (2S)-2-amino-3-oxobutanoate + CoA [RHEA:20736]
